Organism: Desulfomonile tiedjei DSM 6799. Proteins placed by automatic annotation (unreviewed entries).

Sub-pathway: L-valine from pyruvate
Step 1 of 4: acetolactate synthase (EC 2.2.1.6). Genes: Desti_0050 (I4BZQ9), Desti_0051 (I4BZR0), Desti_4903 (I4CD76)
  2 pyruvate + H(+) = (2S)-2-acetolactate + CO2 [RHEA:25249]
Step 2 of 4: ketol-acid reductoisomerase (NADP(+)) (EC 1.1.1.86); ketol-acid reductoisomerase [NAD(P)(+)] (EC 1.1.1.383). Genes: ilvC (Desti_0335, I4C0I3)
  (2R)-2,3-dihydroxy-3-methylbutanoate + NADP(+) = (2S)-2-acetolactate + NADPH + H(+) [RHEA:22068]
  (2R,3R)-2,3-dihydroxy-3-methylpentanoate + NADP(+) = (S)-2-ethyl-2-hydroxy-3-oxobutanoate + NADPH + H(+) [RHEA:13493]
Step 3 of 4: dihydroxy-acid dehydratase (EC 4.2.1.9). Genes: ilvD (Desti_2692, I4C729)
  (2R,3R)-2,3-dihydroxy-3-methylpentanoate = (S)-3-methyl-2-oxopentanoate + H2O [RHEA:27694]
  (2R)-2,3-dihydroxy-3-methylbutanoate = 3-methyl-2-oxobutanoate + H2O [RHEA:24809]
Step 4 of 4: branched-chain-amino-acid transaminase (EC 2.6.1.42). Genes: Desti_0558 (I4C149)
  L-isoleucine + 2-oxoglutarate = (S)-3-methyl-2-oxopentanoate + L-glutamate [RHEA:24801]
  L-leucine + 2-oxoglutarate = 4-methyl-2-oxopentanoate + L-glutamate [RHEA:18321]
  L-valine + 2-oxoglutarate = 3-methyl-2-oxobutanoate + L-glutamate [RHEA:24813]

Pathway: L-valine biosynthesis (amino-acid biosynthesis) in Desulfomonile tiedjei DSM 6799.
